One subsystem of EMBL GEMs Xanthomonas gardneri ICMP7383, a genome-scale metabolic model of Xanthomonas gardneri ICMP7383: 9 reactions and 11 genes.
The model file names no subsystems; reactions are grouped by the subsystem or pathway that their identifiers have in BiGG, VMH, KEGG or MetaCyc, so a group may be only a fragment of its pathway.

1. D-serine dehydrogenase
   NADP+ + D-Serine ⇌ 2-Aminomalonate semialdehyde + H+ + NADPH  (cytosol)
   Genes: XJ27_RS14175

2. L-serine dehydrogenase, EC 1.1.1.276
   NADP+ + L-Serine ⇌ 2-Aminomalonate semialdehyde + H+ + NADPH  (cytosol)
   Genes: XJ27_RS16670 or XJ27_RS14175

3. Glycine hydroxymethyltransferase, reversible, EC 2.1.2.1
   L-Serine + 5,6,7,8-Tetrahydrofolate ⇌ Glycine + H2O + 5,10-Methylenetetrahydrofolate  (cytosol)
   Genes: glyA

4. Glycine C-acetyltransferase, EC 2.3.1.37
   Acetyl-CoA + Glycine ⇌ L-2-Amino-3-oxobutanoate + CoA  (cytosol)
   Genes: kbl

5. Glycerate kinase, EC 2.7.1.31
   ATP + (R)-Glycerate → D-Glycerate 2-phosphate + ADP + H+  (cytosol)
   Genes: XJ27_RS16140

6. Phosphoglycerate dehydrogenase, EC 1.1.1.95
   3-Phospho-D-glycerate + NAD+ → 3-Phosphohydroxypyruvate + H+ + NADH  (cytosol)
   Genes: serA or XJ27_RS16415

7. Phosphoserine transaminase, EC 2.6.1.52
   3-Phosphohydroxypyruvate + L-Glutamate → 2-Oxoglutarate + O-Phospho-L-serine  (cytosol)
   Genes: serC

8. L-serine deaminase, EC 4.3.1.19
   L-Serine → Ammonium + Pyruvate  (cytosol)
   Genes: WP_006451057.1 or XJ27_RS23045

9. L-threonine dehydrogenase, EC 1.1.1.103
   NAD+ + L-Threonine → L-2-Amino-3-oxobutanoate + H+ + NADH  (cytosol)
   Genes: WP_043907718.1

Subsystem: Glycine and Serine Metabolism